Naphthalene degradation - Pseudomonas shahriarae
KEGG pathway pshh00626
Organism: Pseudomonas shahriarae (Prokaryotes > Bacteria > other Gammaproteobacteria > Pseudomonas)
Projected from a reference pathway through KEGG orthologs, so not all of it need apply to this organism.
Class: Metabolism > Xenobiotics biodegradation and metabolism

[Reactions]
1-Hydroxymethylnaphthalene => 1-Naphthaldehyde. 1-Hydroxymethylnaphthalene + NAD+ <=> 1-Naphthaldehyde + NADH + H+ (R06917, EC 1.1.1.1). Catalysed by S-(hydroxymethyl)glutathione dehydrogenase / alcohol dehydrogenase: HU773_006815; alcohol dehydrogenase: yiaY (HU773_007350).
(2-Naphthyl)methanol => 2-Naphthaldehyde. (2-Naphthyl)methanol + NAD+ <=> 2-Naphthaldehyde + NADH + H+ (R06927, EC 1.1.1.1). Catalysed by S-(hydroxymethyl)glutathione dehydrogenase / alcohol dehydrogenase: HU773_006815; alcohol dehydrogenase: yiaY.
